# Atrazine degradation - Pectobacterium polaris
KEGG pathway ppoa00791
Organism: Pectobacterium polaris (Prokaryotes > Bacteria > Enterobacteria > Pectobacterium)
Derived from the reference map by orthology, which does not show that the pathway is active here.
Only part of this genome's gene assignments is listed here.
Class: Metabolism > Xenobiotics biodegradation and metabolism

Reactions
* Urea => Urea-1-carboxylate. ATP + Urea + HCO3- <=> ADP + Orthophosphate + Urea-1-carboxylate (R00774, EC 6.3.4.6). Catalysed by urea/guanidine carboxylase: BJK05_05825, BJK05_06835.
* Urea-1-carboxylate => CO2. Urea-1-carboxylate + H2O <=> 2 CO2 + 2 Ammonia (R00005, EC 3.5.1.54). Catalysed by allophanate hydrolase: BJK05_05830.
* ATP + Guanidine + HCO3- <=> ADP + Orthophosphate + Carboxyguanidine (R13626, EC 6.3.4.26). Catalysed by urea/guanidine carboxylase: BJK05_05825, BJK05_06835.
